Riboflavin metabolism - Flavobacterium oryzicola
KEGG pathway foy00740
Organism: Flavobacterium oryzicola (Prokaryotes > Bacteria > Bacteroidota > Flavobacterium)
Derived from the reference map by orthology, which does not show that the pathway is active here.
Only part of this genome's gene assignments is listed here.
Class: Metabolism > Metabolism of cofactors and vitamins

## Reactions
  GTP => 2,5-Diamino-6-(5-phospho-D-ribosylamino)pyrimidin-4(3H)-one. GTP + 4 H2O <=> Formate + 2,5-Diamino-6-(5-phospho-D-ribosylamino)pyrimidin-4(3H)-one + 2 Orthophosphate (R00425, EC 3.5.4.25). Catalysed by 3,4-dihydroxy 2-butanone 4-phosphate synthase / GTP cyclohydrolase II: ribB (PQ463_00080).
  D-Ribulose 5-phosphate => L-3,4-Dihydroxybutan-2-one 4-phosphate. D-Ribulose 5-phosphate <=> L-3,4-Dihydroxybutan-2-one 4-phosphate + Formate (R07281, EC 4.1.99.12). Catalysed by 3,4-dihydroxy 2-butanone 4-phosphate synthase / GTP cyclohydrolase II: ribB.
